A KEGG organism pathway
Organism: Vibrio europaeus (Prokaryotes > Bacteria > other Gammaproteobacteria > Vibrio)
Projected from a reference pathway through KEGG orthologs, so not all of it need apply to this organism.

[Genes]
  IXK98_15500: TolC family protein [K12340]
  IXK98_18620: TolC family protein [K12340]
  tolC (IXK98_21250): outer membrane channel protein TolC [K12340]
  sctF (IXK98_18020): type III secretion system needle filament subunit SctF [K03221]
  IXK98_17935: type III secretion protein [K04056]
  IXK98_17940: type III secretion system needle length determinant [K04057]
  vscX (IXK98_17910): type III secretion system protein VscX [K04059]
  sctC (IXK98_18035): type III secretion system outer membrane ring subunit SctC [K03219]
  sctW (IXK98_17925): type III secretion system gatekeeper subunit SctW [K04058]
  sctJ (IXK98_18000): type III secretion inner membrane ring lipoprotein SctJ [K03222]
  vscR (IXK98_17950): SctR family type III secretion system export apparatus subunit VscR [K03226]
  sctS (IXK98_17955): type III secretion system export apparatus subunit SctS [K03227]
  sctT (IXK98_17960): type III secretion system export apparatus subunit SctT [K03228]
  sctU (IXK98_17965): type III secretion system export apparatus subunit SctU [K03229]
  sctV (IXK98_17900): type III secretion system export apparatus subunit SctV [K03230]
  vscN (IXK98_17930): SctN family type III secretion system ATPase VscN [K03224; EC 7.4.2.8]
  sctQ (IXK98_17945): type III secretion system cytoplasmic ring protein SctQ [K03225]
  IXK98_17990: HrpE/YscL family type III secretion apparatus protein [K03223]
  gspD (IXK98_09060): type II secretion system secretin GspD [K02453]
  gspC (IXK98_09055): type II secretion system protein GspC [K02452]
  gspF (IXK98_09070): type II secretion system inner membrane protein GspF [K02455]
  gspG (IXK98_09075): type II secretion system major pseudopilin GspG [K02456]
  gspH (IXK98_09080): type II secretion system minor pseudopilin GspH [K02457]
  gspI (IXK98_09085): type II secretion system minor pseudopilin GspI [K02458]
  gspJ (IXK98_09090): type II secretion system minor pseudopilin GspJ [K02459]
  gspK (IXK98_09095): type II secretion system minor pseudopilin GspK [K02460]
  gspL (IXK98_09100): type II secretion system protein GspL [K02461]
  IXK98_09105: type II secretion system protein M [K02462]
  gspE (IXK98_09065): type II secretion system ATPase GspE [K02454; EC 7.4.2.8]
  secD (IXK98_01405): protein translocase subunit SecD [K03072]
  secD (IXK98_11855): protein translocase subunit SecD [K03072]
  secF (IXK98_01400): protein translocase subunit SecF [K03074]
  secF (IXK98_11860): protein translocase subunit SecF [K03074]
  secE (IXK98_22725): preprotein translocase subunit SecE [K03073]
  secG (IXK98_21335): preprotein translocase subunit SecG [K03075]
  secY (IXK98_09940): preprotein translocase subunit SecY [K03076]
  yajC (IXK98_11850): preprotein translocase subunit YajC [K03210]
  yidC (IXK98_08680): membrane protein insertase YidC [K03217]
  secA (IXK98_21055): preprotein translocase subunit SecA [K03070; EC 7.4.2.8]
  ftsY (IXK98_23250): signal recognition particle-docking protein FtsY [K03110]
  secB (IXK98_22980): protein-export chaperone SecB [K03071]
  ffh (IXK98_10810): signal recognition particle protein [K03106; EC 3.6.5.4]
  tatA (IXK98_23820): Sec-independent protein translocase subunit TatA [K03116]
  tatB (IXK98_23815): Sec-independent protein translocase subunit TatB [K03117]
  tatC (IXK98_23810): twin-arginine translocase subunit TatC [K03118]
  tssI (IXK98_01980): type VI secretion system tip protein VgrG [K11904]
  tssI (IXK98_15630): type VI secretion system tip protein VgrG [K11904]
  tssI (IXK98_17195): type VI secretion system tip protein VgrG [K11904]
  tssI (IXK98_17395): type VI secretion system tip protein VgrG [K11904]
  tssI (IXK98_24385): type VI secretion system tip protein VgrG [K11904]
  IXK98_01975: Hcp family type VI secretion system effector [K11903]
  IXK98_15610: type VI secretion system tube protein Hcp [K11903]
  IXK98_24480: type VI secretion system tube protein Hcp [K11903]
  tssJ (IXK98_13375): type VI secretion system lipoprotein TssJ [K11906]
  tssJ (IXK98_15550): type VI secretion system lipoprotein TssJ [K11906]
  tssJ (IXK98_24415): type VI secretion system lipoprotein TssJ [K11906]
  tssM (IXK98_13410): type VI secretion system membrane subunit TssM [K11891]
  tssM (IXK98_15535): type VI secretion system membrane subunit TssM [K11891]
  tssM (IXK98_24400): type VI secretion system membrane subunit TssM [K11891]
  IXK98_13385: DotU family type IV/VI secretion system protein [K11892]
  IXK98_15540: DotU family type IV/VI secretion system protein [K11892]
  IXK98_24405: DotU family type IV/VI secretion system protein [K11892]
  tssH (IXK98_13390): type VI secretion system ATPase TssH [K11907]
  tssH (IXK98_15575): type VI secretion system ATPase TssH [K11907]
  tssH (IXK98_24445): type VI secretion system ATPase TssH [K11907]

This pathway is Bacterial secretion system - Vibrio europaeus.
KEGG pathway veu03070
Class: Environmental Information Processing > Membrane transport
